Organism: Sphingomonas aerolata. Proteins placed by automatic annotation (unreviewed entries).

Sub-pathway: alpha-ribazole from 5,6-dimethylbenzimidazole
Step 1 of 2: nicotinate-nucleotide--dimethylbenzimidazole phosphoribosyltransferase (EC 2.4.2.21). Genes: cobT (C8J24_2777, A0A2T4YMD6)
  5,6-dimethylbenzimidazole + nicotinate beta-D-ribonucleotide = alpha-ribazole 5'-phosphate + nicotinate + H(+) [RHEA:11196]

Pathway: alpha-ribazole biosynthesis (nucleoside biosynthesis) in Sphingomonas aerolata.
